Pathway: Amino sugar and nucleotide sugar metabolism - Staphylothermus marinus
KEGG pathway smr00520
Organism: Staphylothermus marinus (Prokaryotes > Archaea > Thermoproteota > Staphylothermus)
The steps and any description are KEGG's general ones. This genome's genes are matched to them by orthology.
Class: Metabolism > Glycan biosynthesis and metabolism

## GDP-Man biosynthesis, Fru-6P => GDP-Man (module M01000, complete in this genome)
(1) D-Fructose 6-phosphate <=> D-Mannose 6-phosphate. D-Mannose 6-phosphate <=> D-Fructose 6-phosphate (R00772, EC 5.3.1.8). Catalysed by glucose/mannose-6-phosphate isomerase: Smar_1156.
(2) D-Mannose 6-phosphate <=> D-Mannose 1-phosphate (R01818, EC 5.4.2.8). Catalysed by phosphomannomutase / phosphoglucomutase: Smar_1286; mannose-1-phosphate guanylyltransferase / phosphomannomutase: Smar_0201.
(3) D-Mannose 1-phosphate <=> GDP-mannose. GTP + D-Mannose 1-phosphate <=> Diphosphate + GDP-mannose (R00885, EC 2.7.7.13). Catalysed by mannose-1-phosphate guanylyltransferase: Smar_0121; mannose-1-phosphate guanylyltransferase / phosphomannomutase: Smar_0201.

## UDP-Gal biosynthesis, Gal => UDP-Gal (module M00554, complete in this genome)
(1) alpha-D-Galactose => alpha-D-Galactose 1-phosphate. ATP + alpha-D-Galactose <=> ADP + alpha-D-Galactose 1-phosphate (R01092, EC 2.7.1.6). Catalysed by galactokinase: Smar_1153.
(2) alpha-D-Galactose 1-phosphate <=> UDP-alpha-D-galactose. UDP-glucose + alpha-D-Galactose 1-phosphate <=> D-Glucose 1-phosphate + UDP-alpha-D-galactose (R00955, EC 2.7.7.12). Catalysed by UDPglucose--hexose-1-phosphate uridylyltransferase: Smar_1154.

## UDP-GlcNAc biosynthesis, prokaryotes, Fru-6P => UDP-GlcNAc (module M00909, partly present)
(1) D-Fructose 6-phosphate => D-Glucosamine 6-phosphate. L-Glutamine + D-Fructose 6-phosphate <=> L-Glutamate + D-Glucosamine 6-phosphate (R00768, EC 2.6.1.16). Catalysed by glutamine---fructose-6-phosphate transaminase (isomerizing): Smar_0782, Smar_1520.
(2) D-Glucosamine 6-phosphate <=> alpha-D-Glucosamine 1-phosphate. Reaction R02060. No gene is listed for this step.
(3) alpha-D-Glucosamine 1-phosphate => N-Acetyl-alpha-D-glucosamine 1-phosphate. Acetyl-CoA + alpha-D-Glucosamine 1-phosphate <=> CoA + N-Acetyl-alpha-D-glucosamine 1-phosphate (R05332, EC 2.3.1.157). Catalysed by UDP-N-acetylglucosamine diphosphorylase / glucose-1-phosphate thymidylyltransferase / UDP-N-acetylgalactosamine diphosphorylase / glucosamine-1-phosphate N-acetyltransferase / galactosamine-1-phosphate N-acetyltransferase: Smar_0849.
(4) N-Acetyl-alpha-D-glucosamine 1-phosphate => UDP-N-acetyl-alpha-D-glucosamine. UTP + N-Acetyl-alpha-D-glucosamine 1-phosphate <=> Diphosphate + UDP-N-acetyl-alpha-D-glucosamine (R00416, EC 2.7.7.23). Catalysed by UDP-N-acetylglucosamine diphosphorylase / glucose-1-phosphate thymidylyltransferase / UDP-N-acetylgalactosamine diphosphorylase / glucosamine-1-phosphate N-acetyltransferase / galactosamine-1-phosphate N-acetyltransferase: Smar_0849.

## UDP-GalNAc biosynthesis, Fru-6P => UDP-GalNAc (module M01002, partly present)
(1) D-Fructose 6-phosphate => D-Glucosamine 6-phosphate. Reaction R00768 (Smar_0782, Smar_1520), as in step 1 of module M00909.
(2) D-Glucosamine 6-phosphate <=> D-Galactosamine 6-phosphate. Reaction R12220. No gene is listed for this step.
(3) D-Galactosamine 6-phosphate <=> alpha-D-Galactosamine 1-phosphate. Reaction R12221. No gene is listed for this step.
(4) alpha-D-Galactosamine 1-phosphate => N-Acetyl-alpha-D-galactosamine 1-phosphate. Acetyl-CoA + alpha-D-Galactosamine 1-phosphate <=> CoA + N-Acetyl-alpha-D-galactosamine 1-phosphate (R12242, EC 2.3.1.276). Catalysed by UDP-N-acetylglucosamine diphosphorylase / glucose-1-phosphate thymidylyltransferase / UDP-N-acetylgalactosamine diphosphorylase / glucosamine-1-phosphate N-acetyltransferase / galactosamine-1-phosphate N-acetyltransferase: Smar_0849.
(5) N-Acetyl-alpha-D-galactosamine 1-phosphate <=> UDP-N-acetyl-D-galactosamine. UTP + N-Acetyl-alpha-D-galactosamine 1-phosphate <=> Diphosphate + UDP-N-acetyl-D-galactosamine (R10183, EC 2.7.7.83). Catalysed by UDP-N-acetylglucosamine diphosphorylase / glucose-1-phosphate thymidylyltransferase / UDP-N-acetylgalactosamine diphosphorylase / glucosamine-1-phosphate N-acetyltransferase / galactosamine-1-phosphate N-acetyltransferase: Smar_0849.

## UDP-Glc biosynthesis, Glc => UDP-Glc (module M00549, partly present)
(1) alpha-D-Glucose => alpha-D-Glucose 6-phosphate. ATP + alpha-D-Glucose <=> ADP + alpha-D-Glucose 6-phosphate (R01786, EC 2.7.1.2). Catalysed by glucokinase: Smar_1514.
(2) alpha-D-Glucose 6-phosphate <=> D-Glucose 1-phosphate. D-Glucose 1-phosphate <=> alpha-D-Glucose 6-phosphate (R00959, EC 5.4.2.2). Catalysed by phosphomannomutase / phosphoglucomutase: Smar_1286.
(3) D-Glucose 1-phosphate <=> UDP-glucose. Reaction R00289. No gene is listed for this step.

## Further reactions
UDP-glucose <=> UDP-alpha-D-galactose (R00291, EC 5.1.3.2). Catalysed by UDP-glucose 4-epimerase: Smar_0290.
N-Acetyl-D-glucosamine 6-phosphate => D-Glucosamine 6-phosphate. N-Acetyl-D-glucosamine 6-phosphate + H2O <=> D-Glucosamine 6-phosphate + Acetate (R02059, EC 3.5.1.25). Catalysed by N-acetylglucosamine-6-phosphate deacetylase: Smar_1521.
alpha-D-Glucose 6-phosphate <=> beta-D-Fructose 6-phosphate (R02740, EC 5.3.1.9). Catalysed by glucose/mannose-6-phosphate isomerase: Smar_1156.
alpha-D-Glucose 6-phosphate <=> D-Fructose 6-phosphate (R13199, EC 5.3.1.9). Catalysed by glucose/mannose-6-phosphate isomerase: Smar_1156.
D-Glucose 1-phosphate => dTDP-glucose. dTTP + D-Glucose 1-phosphate <=> Diphosphate + dTDP-glucose (R02328, EC 2.7.7.24). Catalysed by glucose-1-phosphate thymidylyltransferase: Smar_0783; UDP-N-acetylglucosamine diphosphorylase / glucose-1-phosphate thymidylyltransferase / UDP-N-acetylgalactosamine diphosphorylase / glucosamine-1-phosphate N-acetyltransferase / galactosamine-1-phosphate N-acetyltransferase: Smar_0849.

## Modules complete in this genome
UDP-Gal biosynthesis, Gal => UDP-Gal (M00554)
GDP-Man biosynthesis, Fru-6P => GDP-Man (M01000)
